One subsystem of EMBL GEMs Commensalibacter intestini A911, a genome-scale metabolic model of Commensalibacter intestini A911: 27 reactions and 24 genes.
The model file names no subsystems; reactions are grouped by the subsystem or pathway that their identifiers have in BiGG, VMH, KEGG or MetaCyc, so a group may be only a fragment of its pathway.

reaction | equation | compartment | EC | gene rule | PMID
Acetylornithine transaminase | N2-Acetyl-L-ornithine + 2-Oxoglutarate <=> N-Acetyl-L-glutamate 5-semialdehyde + L-Glutamate | cytosol | 2.6.1.11 | WP_040363675.1 | -
N-acetyl-g-glutamyl-phosphate reductase | N-Acetyl-L-glutamate 5-semialdehyde + Nicotinamide adenine dinucleotide phosphate + Phosphate <=> N-Acetyl-L-glutamyl 5-phosphate + H+ + Nicotinamide adenine dinucleotide phosphate - reduced | cytosol | 1.2.1.38 | WP_008854929.1 | -
N-acetylglutamate synthase | Acetyl-CoA + L-Glutamate => N-Acetyl-L-glutamate + Coenzyme A + H+ | cytosol | 2.3.1.1 | WP_008853484.1 | -
Acetylglutamate kinase | N-Acetyl-L-glutamate + ATP => N-Acetyl-L-glutamyl 5-phosphate + ADP | cytosol | 2.7.2.8 | WP_008854036.1 | -
Glutamate 5-kinase | ATP + L-Glutamate => ADP + L-Glutamate 5-phosphate | cytosol | 2.7.2.11 | WP_008853102.1 | -
Glutamate-5-semialdehyde dehydrogenase | L-Glutamate 5-phosphate + H+ + Nicotinamide adenine dinucleotide phosphate - reduced => L-Glutamate 5-semialdehyde + Nicotinamide adenine dinucleotide phosphate + Phosphate | cytosol | 1.2.1.41 | WP_008854979.1 | -
L-glutamate 5-semialdehyde dehydratase (spontaneous) | L-Glutamate 5-semialdehyde => 1-Pyrroline-5-carboxylate + H+ + H2O | cytosol | - | none (spontaneous) | -
1-pyrroline-5-carboxylate dehydrogenase | 1-Pyrroline-5-carboxylate + 2 H2O + Nicotinamide adenine dinucleotide => L-Glutamate + H+ + Nicotinamide adenine dinucleotide - reduced | cytosol | 1.5.1.12 | WP_008853861.1 | -
Pyrroline-5-carboxylate reductase | 1-Pyrroline-5-carboxylate + 2 H+ + Nicotinamide adenine dinucleotide phosphate - reduced => Nicotinamide adenine dinucleotide phosphate + L-Proline | cytosol | 1.5.1.2 | WP_008854993.1 | -
Proline dehydrogenase | Flavin adenine dinucleotide oxidized + L-Proline => 1-Pyrroline-5-carboxylate + Flavin adenine dinucleotide reduced + H+ | cytosol | 1.5.99.8 | WP_008853861.1 | -
Glutamate 5 semialdehyde dehydrogenase | L-Glutamate 5-phosphate + H+ + Nicotinamide adenine dinucleotide - reduced => L-Glutamate 5-semialdehyde + Nicotinamide adenine dinucleotide + Phosphate | cytosol | 1.2.1.41 | WP_008854979.1 | -
Adenosylmethionine decarboxylase | S-Adenosyl-L-methionine + H+ => S-Adenosylmethioninamine + CO2 | cytosol | 4.1.1.50 | WP_008853042.1 | -
Spermidine synthase | S-Adenosylmethioninamine + Putrescine => 5-Methylthioadenosine + H+ + Spermidine | cytosol | 2.5.1.16 | WP_008853043.1 | -
Methylthioadenosine nucleosidase | 5-Methylthioadenosine + H2O => 5-Methylthio-D-ribose + Adenine | cytosol | 3.2.2.9 | WP_008854780.1 | -
Carbamoyl-phosphate synthase (glutamine-hydrolysing) | 2 ATP + L-Glutamine + H2O + Bicarbonate => 2 ADP + Carbamoyl phosphate + L-Glutamate + 2 H+ + Phosphate | cytosol | 6.3.5.5 | WP_040363654.1 or WP_040363819.1 or (WP_040363654.1 and WP_040363819.1) | -
Ornithine carbamoyltransferase | Carbamoyl phosphate + Ornithine <=> L-Citrulline + H+ + Phosphate | cytosol | 2.1.3.3 | WP_008853308.1 | -
Argininosuccinate synthase | L-Aspartate + ATP + L-Citrulline => AMP + N(omega)-(L-Arginino)succinate + H+ + Diphosphate | cytosol | 6.3.4.5 | WP_008853399.1 or WP_008855106.1 | -
Argininosuccinate lyase | N(omega)-(L-Arginino)succinate <=> L-Arginine + Fumarate | cytosol | 4.3.2.1 | WP_008854006.1 | -
Arginine decarboxylase | L-Arginine + H+ => Agmatine + CO2 | cytosol | 4.1.1.19 | WP_040364059.1 | -
Agmatinase | Agmatine + H2O => Putrescine + Urea | cytosol | 3.5.3.11 | WP_008854207.1 | -
Putrescine Transaminase | 2-Oxoglutarate + Putrescine => 4-Aminobutanal + L-Glutamate | cytosol | 2.6.1.82 | - | -
Aminobutyraldehyde dehydrogenase | 4-Aminobutanal + H2O + Nicotinamide adenine dinucleotide => 4-Aminobutanoate + 2 H+ + Nicotinamide adenine dinucleotide - reduced | cytosol | 1.2.1.3 | WP_008854853.1 | -
4-aminobutyrate transaminase | 4-Aminobutanoate + 2-Oxoglutarate => L-Glutamate + Succinic semialdehyde | cytosol | 2.6.1.19 | WP_008854851.1 or WP_040363675.1 | -
Succinate-semialdehyde dehydrogenase (NAD) | H2O + Nicotinamide adenine dinucleotide + Succinic semialdehyde => 2 H+ + Nicotinamide adenine dinucleotide - reduced + Succinate | cytosol | 1.2.1.24 | WP_008853880.1 or WP_008854433.1 | -
Succinate-semialdehyde dehydrogenase (NADP) | H2O + Nicotinamide adenine dinucleotide phosphate + Succinic semialdehyde => 2 H+ + Nicotinamide adenine dinucleotide phosphate - reduced + Succinate | cytosol | 1.2.1.79 | WP_008853880.1 or WP_008854433.1 | -
Ornithine Decarboxylase | H+ + Ornithine => CO2 + Putrescine | cytosol | 4.1.1.17 | WP_008854508.1 | -
Ornithine transaminase | 2-Oxoglutarate + Ornithine => L-Glutamate + L-Glutamate 5-semialdehyde | cytosol | 2.6.1.13 | WP_040363675.1 | -

Subsystem: Arginine and proline metabolism